A KEGG organism pathway
Organism: Burkholderia lata (Prokaryotes > Bacteria > Betaproteobacteria > Burkholderia)
Derived from the reference map by orthology, which does not show that the pathway is active here.

Reaction sequence 1
1. Catechol => 2-Hydroxymuconate semialdehyde. Catechol + Oxygen <=> 2-Hydroxymuconate semialdehyde (R00816, EC 1.13.11.2). Catalysed by catechol 2,3-dioxygenase: Bcep18194_B2964, Bcep18194_B1182.
2. 2-Hydroxymuconate semialdehyde => 2-Hydroxymuconate. 2-Hydroxymuconate semialdehyde + NAD+ + H2O <=> 2-Hydroxymuconate + NADH + H+ (R02762, EC 1.2.1.85). Catalysed by aminomuconate-semialdehyde/2-hydroxymuconate-6-semialdehyde dehydrogenase: Bcep18194_C7647, Bcep18194_B2962.
3. 2-Hydroxymuconate <=> gamma-Oxalocrotonate (R03966, EC 5.3.2.6). Catalysed by 4-oxalocrotonate tautomerase: Bcep18194_B1138, Bcep18194_B2957, Bcep18194_B2241, Bcep18194_B2498.
4. gamma-Oxalocrotonate => 2-Hydroxy-2,4-pentadienoate. gamma-Oxalocrotonate <=> 2-Hydroxy-2,4-pentadienoate + CO2 (R02602, EC 4.1.1.77). Catalysed by 2-oxo-3-hexenedioate decarboxylase: Bcep18194_C7643, Bcep18194_B2958.
- Alternative to steps 2-4: 2-Hydroxymuconate semialdehyde => 2-Hydroxy-2,4-pentadienoate. 2-Hydroxy-2,4-pentadienoate + Formate <=> 2-Hydroxymuconate semialdehyde + H2O (R02604, EC 3.7.1.9). Catalysed by 2-hydroxymuconate-semialdehyde hydrolase: Bcep18194_B2956, Bcep18194_B1183.
5. 2-Hydroxy-2,4-pentadienoate => 4-Hydroxy-2-oxopentanoate. 2-Hydroxy-2,4-pentadienoate + H2O <=> 4-Hydroxy-2-oxopentanoate (R02601, EC 4.2.1.80). Catalysed by 2-keto-4-pentenoate hydratase: Bcep18194_B1186, Bcep18194_C7646, Bcep18194_B3024; 2-oxopent-4-enoate/cis-2-oxohex-4-enoate hydratase: Bcep18194_B1459, Bcep18194_B2961.
6. 4-Hydroxy-2-oxopentanoate => Pyruvate + Acetaldehyde. Acetaldehyde + Pyruvate <=> 4-Hydroxy-2-oxopentanoate (R00750, EC 4.1.3.39). Catalysed by 4-hydroxy 2-oxovalerate aldolase: Bcep18194_B1188, Bcep18194_C7644; 4-hydroxy-2-oxovalerate/4-hydroxy-2-oxohexanoate aldolase: Bcep18194_B2959, Bcep18194_B1457.
7. Acetaldehyde <=> Acetyl-CoA. Acetaldehyde + CoA + NAD+ <=> Acetyl-CoA + NADH + H+ (R00228, EC 1.2.1.10). Catalysed by acetaldehyde dehydrogenase: Bcep18194_B1187, Bcep18194_C7645; acetaldehyde/propanal dehydrogenase: Bcep18194_B1458, Bcep18194_B2960.
8. New starting compound: 4-Methylcatechol => 2-Hydroxy-5-methyl-cis,cis-muconic semialdehyde. 4-Methylcatechol + Oxygen <=> 2-Hydroxy-5-methyl-cis,cis-muconic semialdehyde (R05295, EC 1.13.11.2). Catalysed by catechol 2,3-dioxygenase: Bcep18194_B2964, Bcep18194_B1182.
9. 2-Hydroxy-5-methyl-cis,cis-muconic semialdehyde => 2-Hydroxy-5-methyl-cis,cis-muconate. 2-Hydroxy-5-methyl-cis,cis-muconic semialdehyde + NAD+ + H2O <=> 2-Hydroxy-5-methyl-cis,cis-muconate + NADH + H+ (R05353, EC 1.2.1.85). Catalysed by aminomuconate-semialdehyde/2-hydroxymuconate-6-semialdehyde dehydrogenase: Bcep18194_C7647, Bcep18194_B2962.
10. 2-Hydroxy-5-methyl-cis,cis-muconate <=> 2-Oxo-5-methyl-cis-muconate (R05389, EC 5.3.2.6). Catalysed by 4-oxalocrotonate tautomerase: Bcep18194_B1138, Bcep18194_B2957, Bcep18194_B2241, Bcep18194_B2498.
11. 2-Oxo-5-methyl-cis-muconate => 2-Hydroxy-cis-hex-2,4-dienoate. 2-Oxo-5-methyl-cis-muconate <=> 2-Hydroxy-cis-hex-2,4-dienoate + CO2 (R05374, EC 4.1.1.77). Catalysed by 2-oxo-3-hexenedioate decarboxylase: Bcep18194_C7643, Bcep18194_B2958.
- Alternative to steps 9-11: 2-Hydroxy-5-methyl-cis,cis-muconic semialdehyde => 2-Hydroxy-cis-hex-2,4-dienoate. 2-Hydroxy-5-methyl-cis,cis-muconic semialdehyde + H2O <=> Formate + 2-Hydroxy-cis-hex-2,4-dienoate (R05865, EC 3.7.1.9). Catalysed by 2-hydroxymuconate-semialdehyde hydrolase: Bcep18194_B2956, Bcep18194_B1183.
12. 2-Hydroxy-cis-hex-2,4-dienoate => 4-Hydroxy-2-oxohexanoic acid. 2-Hydroxy-cis-hex-2,4-dienoate + H2O <=> 4-Hydroxy-2-oxohexanoic acid (R05864, EC 4.2.1.132). Catalysed by 2-oxopent-4-enoate/cis-2-oxohex-4-enoate hydratase: Bcep18194_B1459, Bcep18194_B2961.
13. 4-Hydroxy-2-oxohexanoic acid => Pyruvate + Propanal. Propanal + Pyruvate <=> 4-Hydroxy-2-oxohexanoic acid (R05298, EC 4.1.3.43). Catalysed by 4-hydroxy-2-oxovalerate/4-hydroxy-2-oxohexanoate aldolase: Bcep18194_B2959, Bcep18194_B1457.
14. Propanal <=> Propanoyl-CoA. Propanal + NAD+ + CoA <=> Propanoyl-CoA + NADH + H+ (R09097, EC 1.2.1.87). Catalysed by acetaldehyde/propanal dehydrogenase: Bcep18194_B1458, Bcep18194_B2960.

Reaction sequence 2
1. Benzoate => (1R,6S)-1,6-Dihydroxycyclohexa-2,4-diene-1-carboxylate. Benzoate + NADH + H+ + Oxygen <=> (1R,6S)-1,6-Dihydroxycyclohexa-2,4-diene-1-carboxylate + NAD+ (R05621, EC 1.14.12.10). Catalysed by benzoate/toluate 1,2-dioxygenase subunit alpha: Bcep18194_C7046; benzoate/toluate 1,2-dioxygenase subunit beta: Bcep18194_C7047; benzoate/toluate 1,2-dioxygenase reductase component: Bcep18194_C7048.
2. (1R,6S)-1,6-Dihydroxycyclohexa-2,4-diene-1-carboxylate => Catechol. (1R,6S)-1,6-Dihydroxycyclohexa-2,4-diene-1-carboxylate + NAD+ <=> Catechol + NADH + CO2 + H+ (R00813, EC 1.3.1.25). Catalysed by dihydroxycyclohexadiene carboxylate dehydrogenase: Bcep18194_C7049.
3. New starting compound: Toluate => cis-1,2-Dihydroxy-4-methylcyclohexa-3,5-diene-1-carboxylate. Toluate + Oxygen + NADH + H+ <=> cis-1,2-Dihydroxy-4-methylcyclohexa-3,5-diene-1-carboxylate + NAD+ (R05290, EC 1.14.12.-). Catalysed by benzoate/toluate 1,2-dioxygenase subunit alpha: Bcep18194_C7046; benzoate/toluate 1,2-dioxygenase subunit beta: Bcep18194_C7047; benzoate/toluate 1,2-dioxygenase reductase component: Bcep18194_C7048.
4. cis-1,2-Dihydroxy-4-methylcyclohexa-3,5-diene-1-carboxylate => 4-Methylcatechol. cis-1,2-Dihydroxy-4-methylcyclohexa-3,5-diene-1-carboxylate + NAD+ <=> 4-Methylcatechol + CO2 + NADH + H+ (R05292, EC 1.3.1.67). Catalysed by dihydroxycyclohexadiene carboxylate dehydrogenase: Bcep18194_C7049.
5. New starting compound: o-Toluate => 1,2-Dihydroxy-6-methylcyclohexa-3,5-dienecarboxylate. o-Toluate + Oxygen + NADH + H+ <=> 1,2-Dihydroxy-6-methylcyclohexa-3,5-dienecarboxylate + NAD+ (R05428, EC 1.14.12.-). Catalysed by benzoate/toluate 1,2-dioxygenase subunit alpha: Bcep18194_C7046; benzoate/toluate 1,2-dioxygenase subunit beta: Bcep18194_C7047; benzoate/toluate 1,2-dioxygenase reductase component: Bcep18194_C7048.
6. 1,2-Dihydroxy-6-methylcyclohexa-3,5-dienecarboxylate => 2,3-Dihydroxytoluene. 1,2-Dihydroxy-6-methylcyclohexa-3,5-dienecarboxylate + NAD+ <=> 2,3-Dihydroxytoluene + NADH + CO2 + H+ (R05314, EC 1.3.1.68). Catalysed by dihydroxycyclohexadiene carboxylate dehydrogenase: Bcep18194_C7049.
7. New starting compound: m-Methylbenzoate => 1,6-Dihydroxy-5-methylcyclohexa-2,4-dienecarboxylate. m-Methylbenzoate + NADH + Oxygen + H+ <=> 1,6-Dihydroxy-5-methylcyclohexa-2,4-dienecarboxylate + NAD+ (R05665, EC 1.14.12.-). Catalysed by benzoate/toluate 1,2-dioxygenase subunit alpha: Bcep18194_C7046; benzoate/toluate 1,2-dioxygenase subunit beta: Bcep18194_C7047; benzoate/toluate 1,2-dioxygenase reductase component: Bcep18194_C7048.
8. 1,6-Dihydroxy-5-methylcyclohexa-2,4-dienecarboxylate => 2,3-Dihydroxytoluene. 1,6-Dihydroxy-5-methylcyclohexa-2,4-dienecarboxylate + NAD+ <=> 2,3-Dihydroxytoluene + CO2 + NADH + H+ (R05309, EC 1.3.1.-). Catalysed by dihydroxycyclohexadiene carboxylate dehydrogenase: Bcep18194_C7049.

Further reactions
- p-Tolualdehyde => Toluate. p-Tolualdehyde + NADP+ + H2O <=> Toluate + NADPH + H+ (R05289, EC 1.2.1.28). Catalysed by benzaldehyde dehydrogenase (NAD): Bcep18194_A4913, Bcep18194_A5913.
- 2-Methylbenzaldehyde => o-Toluate. 2-Methylbenzaldehyde + NADP+ + H2O <=> o-Toluate + NADPH + H+ (R05663, EC 1.2.1.28). Catalysed by benzaldehyde dehydrogenase (NAD): Bcep18194_A4913, Bcep18194_A5913.
- 3-Methylbenzaldehyde => m-Methylbenzoate. 3-Methylbenzaldehyde + NADP+ + H2O <=> m-Methylbenzoate + NADPH + H+ (R05664, EC 1.2.1.28). Catalysed by benzaldehyde dehydrogenase (NAD): Bcep18194_A4913, Bcep18194_A5913.
- Toluate => cis-1,2-Dihydroxy-4-methylcyclohexa-3,5-diene-1-carboxylate. Toluate + Oxygen + NADPH + H+ <=> cis-1,2-Dihydroxy-4-methylcyclohexa-3,5-diene-1-carboxylate + NADP+ (R05291, EC 1.14.12.-). Catalysed by benzoate/toluate 1,2-dioxygenase subunit alpha: Bcep18194_C7046; benzoate/toluate 1,2-dioxygenase subunit beta: Bcep18194_C7047; benzoate/toluate 1,2-dioxygenase reductase component: Bcep18194_C7048.
- cis-1,2-Dihydroxy-4-methylcyclohexa-3,5-diene-1-carboxylate => 4-Methylcatechol. cis-1,2-Dihydroxy-4-methylcyclohexa-3,5-diene-1-carboxylate + NADP+ <=> 4-Methylcatechol + CO2 + NADPH + H+ (R05293, EC 1.3.1.67). Catalysed by dihydroxycyclohexadiene carboxylate dehydrogenase: Bcep18194_C7049.
- 2,3-Dihydroxytoluene => 2-Hydroxy-6-keto-2,4-heptadienoate. 2,3-Dihydroxytoluene + Oxygen <=> 2-Hydroxy-6-keto-2,4-heptadienoate (R04089, EC 1.13.11.2). Catalysed by catechol 2,3-dioxygenase: Bcep18194_B2964, Bcep18194_B1182.

The pathway described above: Xylene degradation - Burkholderia lata
KEGG pathway bur00622
Class: Metabolism > Xenobiotics biodegradation and metabolism

Modules complete in this genome
- Benzoate degradation, benzoate => catechol / methylbenzoate => methylcatechol (M00551)
- Catechol meta-cleavage, catechol => acetyl-CoA / 4-methylcatechol => propanoyl-CoA (M00569)
